One subsystem of Pfreii (Penicillium-GEMs), a genome-scale metabolic model of Penicillium freii: 4 reactions and 5 genes.
The model file names no subsystems; reactions are grouped by the subsystem or pathway that their identifiers have in BiGG, VMH, KEGG or MetaCyc, so a group may be only a fragment of its pathway.

1. no name ENZRXN-17659
   oxygen (OXYGEN-MOLECULE_CCO-CYTOSOL) + a D-glucosyl-N-acylsphinganine + 2 H+ (PROTON_CCO-CYTOSOL) + 2 a ferrocytochrome b5 => a D-glucosyl-N-acylsphingosine + 2 a ferricytochrome b5 + 2 H2O
   Genes: KUM58818.1

2. no name ENZRXN3O-1438
   H+ (PROTON_CCO-CYTOSOL) + L-serine (SER_CCO-CYTOSOL) + palmitoyl-CoA (PALMITYL-COA_CCO-CYTOSOL) => CO2 + coenzyme A + 3-dehydrosphinganine
   Genes: KUM58560.1 and KUM56914.1

3. no name ENZRXN-19561
   3-dehydrosphinganine + NADPH + H+ (PROTON_CCO-CYTOSOL) => D-erythro-sphinganine + NADP+
   Genes: KUM64663.1

4. dihydrospingosine C-4 hydroxylase
   2 a ferrocytochrome b5 + 2 H+ (PROTON_CCO-CYTOSOL) + oxygen (OXYGEN-MOLECULE_CCO-CYTOSOL) + D-erythro-sphinganine => H2O + 2 a ferricytochrome b5 + phytosphingosine
   Genes: KUM58629.1

Subsystem: sphingolipid biosynthesis (plants)